A KEGG organism pathway
Organism: Xylophilus rhododendri (Prokaryotes > Bacteria > Betaproteobacteria > Xylophilus)
The steps and any description are KEGG's general ones. This genome's genes are matched to them by orthology.

Reactions
  1-Hydroxymethylnaphthalene => 1-Naphthaldehyde. 1-Hydroxymethylnaphthalene + NAD+ <=> 1-Naphthaldehyde + NADH + H+ (R06917, EC 1.1.1.1). Catalysed by S-(hydroxymethyl)glutathione dehydrogenase / alcohol dehydrogenase: GT347_23365; alcohol dehydrogenase, propanol-preferring: GT347_21775.
  (2-Naphthyl)methanol => 2-Naphthaldehyde. (2-Naphthyl)methanol + NAD+ <=> 2-Naphthaldehyde + NADH + H+ (R06927, EC 1.1.1.1). Catalysed by S-(hydroxymethyl)glutathione dehydrogenase / alcohol dehydrogenase: GT347_23365; alcohol dehydrogenase, propanol-preferring: GT347_21775.

This pathway is Naphthalene degradation - Xylophilus rhododendri.
KEGG pathway xyk00626
Class: Metabolism > Xenobiotics biodegradation and metabolism
